AMP biosynthesis via de novo pathway in [Clostridium] clostridioforme 90A6

Class: Purine metabolism. Proteins placed by automatic annotation (unreviewed entries).

Sub-pathway: AMP from IMP
Step 1 of 2: adenylosuccinate synthase (EC 6.3.4.4). Genes: purA (HMPREF1083_00595, R0BTC6)
  IMP + L-aspartate + GTP = N(6)-(1,2-dicarboxyethyl)-AMP + GDP + phosphate + 2 H(+) [RHEA:15753]
Step 2 of 2: adenylosuccinate lyase (EC 4.3.2.2). Genes: HMPREF1083_00597 (R0D374)
  (2S)-2-[5-amino-1-(5-phospho-beta-D-ribosyl)imidazole-4-carboxamido]succinate = 5-amino-1-(5-phospho-beta-D-ribosyl)imidazole-4-carboxamide + fumarate [RHEA:23920]
  N(6)-(1,2-dicarboxyethyl)-AMP = fumarate + AMP [RHEA:16853]
